A KEGG organism pathway
Organism: Caldicellulosiruptor hydrothermalis (Prokaryotes > Bacteria > other Bacillota > Caldicellulosiruptor)
Projected from a reference pathway through KEGG orthologs, so not all of it need apply to this organism.

## Reaction sequence 1 (genes listed for only part of it)
Step 1: Pyruvate => (R)-2-Methylmalate. Reaction R07399. No gene is listed for this step.
Step 2: (R)-2-Methylmalate <=> 2-Methylmaleate. (R)-2-Methylmalate <=> 2-Methylmaleate + H2O (R03896, EC 4.2.1.35). Catalysed by 3-isopropylmalate/(R)-2-methylmalate dehydratase large subunit: Calhy_0654; 3-isopropylmalate/(R)-2-methylmalate dehydratase small subunit: Calhy_0655.
Step 3: 2-Methylmaleate <=> D-erythro-3-Methylmalate. 2-Methylmaleate + H2O <=> D-erythro-3-Methylmalate (R03898, EC 4.2.1.35). Catalysed by 3-isopropylmalate/(R)-2-methylmalate dehydratase large subunit: Calhy_0654; 3-isopropylmalate/(R)-2-methylmalate dehydratase small subunit: Calhy_0655.
Step 4: D-erythro-3-Methylmalate <=> 2-Oxobutanoate. 2-Oxobutanoate + CO2 + NADH + H+ <=> D-erythro-3-Methylmalate + NAD+ (R00994, EC 1.1.1.85). Catalysed by 3-isopropylmalate dehydrogenase: Calhy_0656.

## Further reactions
- Pyruvate => Parapyruvate. Parapyruvate <=> 2 Pyruvate (R00008, EC 4.1.3.17). Catalysed by 4-hydroxy-4-methyl-2-oxoglutarate aldolase: Calhy_2422.
- Pyruvate => (S)-2-Acetolactate. (S)-2-Acetolactate + CO2 <=> 2 Pyruvate (R00226, EC 2.2.1.6). Catalysed by acetolactate synthase I/II/III large subunit: Calhy_1989, Calhy_2168; acetolactate synthase I/III small subunit: Calhy_2167.

Name of this pathway: C5-Branched dibasic acid metabolism - Caldicellulosiruptor hydrothermalis
KEGG pathway chd00660
Class: Metabolism > Carbohydrate metabolism
